Organism: Chondrus crispus
Source: MapMan bin assignment (Mercator4 X4, Ensembl Plants 39)

ARF-GTPase (5):
CHC_T00005572001, CHC_T00008499001, CHC_T00008825001, CHC_T00008923001, CHC_T00009553001

MapMan bin: Vesicle trafficking > Coat protein I (COPI) coatomer machinery > coat protein recruiting
Identifier: 22.3.2
Parent bin: Vesicle trafficking > Coat protein I (COPI) coatomer machinery
Child terms with annotated genes: Vesicle trafficking > Coat protein I (COPI) coatomer machinery > coat protein recruiting > ARF-GTPase (5)
